Glycolysis in Ilyobacter polytropus DSM 2926

Class: Carbohydrate degradation. Proteins placed by automatic annotation (unreviewed entries).

Sub-pathway: D-glyceraldehyde 3-phosphate and glycerone phosphate from D-glucose
Step 2 of 4: glucose-6-phosphate isomerase (EC 5.3.1.9). Genes: pgi (Ilyop_1895, E3HAD6)
  alpha-D-glucose 6-phosphate = beta-D-fructose 6-phosphate [RHEA:11816]
Step 3 of 4: 6-phosphofructokinase (EC 2.7.1.11). Genes: pfkA (Ilyop_1000, E3H982), pfkA (Ilyop_2000, E3HBF6)
  beta-D-fructose 6-phosphate + ATP = beta-D-fructose 1,6-bisphosphate + ADP + H(+) [RHEA:16109]

Sub-pathway: D-glyceraldehyde 3-phosphate from glycerone phosphate
Step 1 of 1: triose-phosphate isomerase (EC 5.3.1.1). Genes: tpiA (Ilyop_1517, E3H866)
  D-glyceraldehyde 3-phosphate = dihydroxyacetone phosphate [RHEA:18585]

Sub-pathway: pyruvate from D-glyceraldehyde 3-phosphate
Step 2 of 5: phosphoglycerate kinase (EC 2.7.2.3). Genes: pgk (Ilyop_0034, E3H665)
  (2R)-3-phosphoglycerate + ATP = (2R)-3-phospho-glyceroyl phosphate + ADP [RHEA:14801]
Step 3 of 5: phosphoglycerate mutase (2,3-diphosphoglycerate-dependent) (EC 5.4.2.11); phosphoglycerate mutase (2,3-diphosphoglycerate-independent) (EC 5.4.2.12). Genes: gpmI (Ilyop_1516, E3H865)
  (2R)-2-phosphoglycerate = (2R)-3-phosphoglycerate [RHEA:15901]
Step 4 of 5: phosphopyruvate hydratase (EC 4.2.1.11). Genes: eno (Ilyop_1760, E3H8X7)
  (2R)-2-phosphoglycerate = phosphoenolpyruvate + H2O [RHEA:10164]
Step 5 of 5: pyruvate kinase (EC 2.7.1.40). Genes: Ilyop_1759 (E3H8X6)
  pyruvate + ATP = phosphoenolpyruvate + ADP + H(+) [RHEA:18157]
